Purine and Pyrimidine Biosynthesis in Nocardia takedensis NBRC 100417
Subsystem of EMBL GEMs Nocardia takedensis NBRC 100417, a genome-scale metabolic model of Nocardia takedensis NBRC 100417. It holds 22 reactions and 29 genes.
The model file names no subsystems; reactions are grouped by the subsystem or pathway that their identifiers have in BiGG, VMH, KEGG or MetaCyc, so a group may be only a fragment of its pathway.

reaction | equation | compartment | EC | gene rule | PMID
ADSS: Adenylosuccinate synthase | L-Aspartate + GTP + IMP → N6-(1,2-Dicarboxyethyl)-AMP + GDP + 2 H+ + Phosphate | cytosol | 6.3.4.4 | WP_040710931.1 or WP_083911466.1 | -
ADSL1r: Adenylsuccinate lyase | N6-(1,2-Dicarboxyethyl)-AMP ⇌ AMP + Fumarate | cytosol | 4.3.2.2 | WP_040704007.1 or WP_040714354.1 | -
ADSL2r: Adenylosuccinate lyase | (S)-2-[5-Amino-1-(5-phospho-D-ribosyl)imidazole-4-carboxamido]succinate ⇌ 5-Amino-1-(5-Phospho-D-ribosyl)imidazole-4-carboxamide + Fumarate | cytosol | 4.3.2.2 | WP_040704007.1 or WP_040714354.1 | -
AICART: Phosphoribosylaminoimidazolecarboxamide formyltransferase | 10-Formyltetrahydrofolate + 5-Amino-1-(5-Phospho-D-ribosyl)imidazole-4-carboxamide ⇌ 5-Formamido-1-(5-phospho-D-ribosyl)imidazole-4-carboxamide + 5,6,7,8-Tetrahydrofolate | cytosol | 2.1.2.3 | WP_051029821.1 | -
IMPC: IMP cyclohydrolase | H2O + IMP ⇌ 5-Formamido-1-(5-phospho-D-ribosyl)imidazole-4-carboxamide | cytosol | 3.5.4.10 | WP_051029821.1 | -
GARFT: Phosphoribosylglycinamide formyltransferase | 10-Formyltetrahydrofolate + N1-(5-Phospho-D-ribosyl)glycinamide ⇌ N2-Formyl-N1-(5-phospho-D-ribosyl)glycinamide + H+ + 5,6,7,8-Tetrahydrofolate | cytosol | 2.1.2.2 | WP_051029822.1 | -
PRFGS: Phosphoribosylformylglycinamidine synthase | ATP + N2-Formyl-N1-(5-phospho-D-ribosyl)glycinamide + L-Glutamine + H2O → ADP + 2-(Formamido)-N1-(5-phospho-D-ribosyl)acetamidine + L-Glutamate + H+ + Phosphate | cytosol | 6.3.5.3 | WP_040704019.1 and WP_040704024.1 | -
PRAIS: Phosphoribosylaminoimidazole synthase | ATP + 2-(Formamido)-N1-(5-phospho-D-ribosyl)acetamidine → ADP + 5-amino-1-(5-phospho-D-ribosyl)imidazole + 2 H+ + Phosphate | cytosol | 6.3.3.1 | WP_040704039.1 | -
ASPCT: Aspartate carbamoyltransferase | L-Aspartate + Carbamoyl phosphate → N-Carbamoyl-L-aspartate + H+ + Phosphate | cytosol | 2.1.3.2 | WP_040708340.1 | -
DHORTS: Dihydroorotase | (S)-Dihydroorotate + H2O ⇌ N-Carbamoyl-L-aspartate + H+ | cytosol | 3.5.2.3 | WP_040708339.1 | -
CTPS2: CTP synthase (glutamine) | ATP + L-Glutamine + H2O + UTP → ADP + CTP + L-Glutamate + 2 H+ + Phosphate | cytosol | 6.3.4.2 | WP_040706250.1 | -
DHORD2: Dihydoorotic acid dehydrogenase (quinone8) | (S)-Dihydroorotate + Ubiquinone-8 → Orotate + Ubiquinol-8 | cytosol | - | WP_040707763.1 | -
ORPT: Orotate phosphoribosyltransferase | Orotidine 5'-phosphate + Diphosphate ⇌ Orotate + 5-Phospho-alpha-D-ribose 1-diphosphate | cytosol | 2.4.2.10 | WP_083911665.1 | -
GLUPRT: Glutamine phosphoribosyldiphosphate amidotransferase | L-Glutamine + H2O + 5-Phospho-alpha-D-ribose 1-diphosphate → L-Glutamate + Diphosphate + 5-Phospho-beta-D-ribosylamine | cytosol | 2.4.2.14 | WP_040705959.1 or WP_085999259.1 | -
PRAGSr: Phosphoribosylglycinamide synthase | ATP + Glycine + 5-Phospho-beta-D-ribosylamine ⇌ ADP + N1-(5-Phospho-D-ribosyl)glycinamide + H+ + Phosphate | cytosol | 6.3.4.13 | WP_040704002.1 | -
GART: GAR transformylase-T | ATP + Formate + N1-(5-Phospho-D-ribosyl)glycinamide → ADP + N2-Formyl-N1-(5-phospho-D-ribosyl)glycinamide + H+ + Phosphate | cytosol | 2.1.2.- | WP_083911431.1 | -
DHORD5: Dihydroorotic acid (menaquinone-8) | (S)-Dihydroorotate + Menaquinone 8 → Menaquinol 8 + Orotate | cytosol | - | WP_040707763.1 | -
IMPD: IMP dehydrogenase | H2O + IMP + NAD+ → H+ + NADH + Xanthosine 5'-phosphate | cytosol | 1.1.1.205 | WP_040706842.1 or WP_040710789.1 or WP_040712982.1 or (WP_040704599.1 and WP_040706741.1 and WP_051028946.1) | -
GMPS2: GMP synthase | ATP + L-Glutamine + H2O + Xanthosine 5'-phosphate → AMP + L-Glutamate + GMP + 2 H+ + Diphosphate | cytosol | 6.3.5.2 | WP_040704600.1 or WP_040712353.1 | -
GK2: Guanylate kinase  GMPdATP | DATP + GMP ⇌ DADP + GDP | cytosol | 2.7.4.8 | WP_040705619.1 | -
OMPDC: Orotidine-5'-phosphate decarboxylase | H+ + Orotidine 5'-phosphate → CO2 + UMP | cytosol | 4.1.1.23 | WP_040708389.1 | -
PRASCSi: Phosphoribosylaminoimidazolesuccinocarboxamide synthase | 5-amino-1-(5-phospho-D-ribosyl)imidazole-4-carboxylate + L-Aspartate + ATP → (S)-2-[5-Amino-1-(5-phospho-D-ribosyl)imidazole-4-carboxamido]succinate + ADP + H+ + Phosphate | cytosol | 6.3.2.6 | WP_040705252.1 | -